A KEGG organism pathway
Organism: Actinomyces oris (Prokaryotes > Bacteria > Actinomycetota > Actinomyces)
The steps and any description are KEGG's general ones. This genome's genes are matched to them by orthology.

## Reaction sequence 1 (genes listed for only part of it)
(1) L-Glutamate => 4-Aminobutanoate. Reaction R00261. No gene is listed for this step.
(2) 4-Aminobutanoate <=> Succinate semialdehyde. 4-Aminobutanoate + 2-Oxoglutarate <=> Succinate semialdehyde + L-Glutamate (R01648, EC 2.6.1.19). Catalysed by 4-aminobutyrate aminotransferase / (S)-3-amino-2-methylpropionate transaminase / 5-aminovalerate transaminase: AXE84_02550.
(3) Succinate semialdehyde => Succinate. Succinate semialdehyde + NAD+ + H2O <=> Succinate + NADH + H+ (R00713, EC 1.2.1.16). Catalysed by succinate-semialdehyde dehydrogenase / glutarate-semialdehyde dehydrogenase: AXE84_02560. Alternatively: Succinate semialdehyde + NADP+ + H2O <=> Succinate + NADPH + H+ (R00714, EC 1.2.1.16, 1.2.1.79). Catalysed by succinate-semialdehyde dehydrogenase / glutarate-semialdehyde dehydrogenase: AXE84_02560.

## Further reactions
- L-Glutamate <=> Ammonia + 2-Oxoglutarate. L-Glutamate + NAD+ + H2O <=> 2-Oxoglutarate + Ammonia + NADH + H+ (R00243, EC 1.4.1.3). Catalysed by glutamate dehydrogenase (NAD(P)+): AXE84_02555.
- L-Glutamate <=> Ammonia + 2-Oxoglutarate. L-Glutamate + NADP+ + H2O <=> 2-Oxoglutarate + Ammonia + NADPH + H+ (R00248, EC 1.4.1.3, 1.4.1.4). Catalysed by glutamate dehydrogenase (NAD(P)+): AXE84_02555; glutamate dehydrogenase (NADP+): AXE84_03100.
- L-Glutamate => L-Glutamine. ATP + L-Glutamate + Ammonia <=> ADP + Orthophosphate + L-Glutamine (R00253, EC 6.3.1.2). Catalysed by glutamine synthetase: AXE84_10380, AXE84_10410.
- L-Glutamine => Ammonia + L-Glutamate. L-Glutamine + H2O <=> L-Glutamate + Ammonia (R00256, EC 3.5.1.2, 6.3.5.5). Catalysed by carbamoyl-phosphate synthase large subunit: carB (AXE84_10860); carbamoyl-phosphate synthase small subunit: AXE84_10855; phosphoribosylformylglycinamidine synthase subunit PurQ / glutaminase: AXE84_03155.
- L-Glutamine => Carbamoyl phosphate. 2 ATP + L-Glutamine + HCO3- + H2O <=> 2 ADP + Orthophosphate + L-Glutamate + Carbamoyl phosphate (R00575, EC 6.3.5.5). Catalysed by carbamoyl-phosphate synthase large subunit: carB; carbamoyl-phosphate synthase small subunit: AXE84_10855.
- L-Glutamine => D-Glucosamine 6-phosphate. L-Glutamine + D-Fructose 6-phosphate <=> L-Glutamate + D-Glucosamine 6-phosphate (R00768, EC 2.6.1.16). Catalysed by glutamine---fructose-6-phosphate transaminase (isomerizing): AXE84_01935.
- L-Glutamine => 5-Phosphoribosylamine. 5-Phosphoribosylamine + Diphosphate + L-Glutamate <=> L-Glutamine + 5-Phospho-alpha-D-ribose 1-diphosphate + H2O (R01072, EC 2.4.2.14). Catalysed by amidophosphoribosyltransferase: AXE84_03055.
- (S)-1-Pyrroline-5-carboxylate <=> L-Glutamate. (S)-1-Pyrroline-5-carboxylate + NAD+ + 2 H2O <=> L-Glutamate + NADH + H+ (R00707, EC 1.2.1.88). Catalysed by RHH-type transcriptional regulator, proline utilization regulon repressor / proline dehydrogenase / delta 1-pyrroline-5-carboxylate dehydrogenase: AXE84_11995.
- (S)-1-Pyrroline-5-carboxylate <=> L-Glutamate. (S)-1-Pyrroline-5-carboxylate + NADP+ + 2 H2O <=> L-Glutamate + NADPH + H+ (R00708, EC 1.2.1.88). Catalysed by RHH-type transcriptional regulator, proline utilization regulon repressor / proline dehydrogenase / delta 1-pyrroline-5-carboxylate dehydrogenase: AXE84_11995.
- L-Aspartate <=> Oxaloacetate. L-Aspartate + 2-Oxoglutarate <=> Oxaloacetate + L-Glutamate (R00355, EC 2.6.1.1). Catalysed by aspartate aminotransferase: AXE84_02305.
- L-Asparagine => L-Aspartate. L-Asparagine + H2O <=> L-Aspartate + Ammonia (R00485, EC 3.5.1.1). Catalysed by L-asparaginase: AXE84_03555.
- L-Aspartate => Fumarate. L-Aspartate <=> Fumarate + Ammonia (R00490, EC 4.3.1.1). Catalysed by aspartate ammonia-lyase: aspA (AXE84_10280).
- L-Aspartate <=> L-Asparagine. ATP + L-Aspartate + L-Glutamine + H2O <=> AMP + Diphosphate + L-Asparagine + L-Glutamate (R00578, EC 6.3.5.4). Catalysed by asparagine synthase (glutamine-hydrolysing): AXE84_07700, AXE84_05330.
- L-Aspartate => N6-(1,2-Dicarboxyethyl)-AMP. GTP + IMP + L-Aspartate <=> GDP + Orthophosphate + N6-(1,2-Dicarboxyethyl)-AMP (R01135, EC 6.3.4.4). Catalysed by adenylosuccinate synthase: AXE84_03250.
- N6-(1,2-Dicarboxyethyl)-AMP => Fumarate. N6-(1,2-Dicarboxyethyl)-AMP <=> Fumarate + AMP (R01083, EC 4.3.2.2). Catalysed by adenylosuccinate lyase: AXE84_04435.
- L-Aspartate => N-Carbamoyl-L-aspartate. Carbamoyl phosphate + L-Aspartate <=> Orthophosphate + N-Carbamoyl-L-aspartate (R01397, EC 2.1.3.2). Catalysed by aspartate carbamoyltransferase catalytic subunit: AXE84_10845.
- L-Aspartate => N-(L-Arginino)succinate. ATP + L-Citrulline + L-Aspartate <=> AMP + Diphosphate + N-(L-Arginino)succinate (R01954, EC 6.3.4.5). Catalysed by argininosuccinate synthase: AXE84_09935.
- N-(L-Arginino)succinate => Fumarate. N-(L-Arginino)succinate <=> Fumarate + L-Arginine (R01086, EC 4.3.2.1). Catalysed by argininosuccinate lyase: AXE84_09945.

Name of this pathway: Alanine, aspartate and glutamate metabolism - Actinomyces oris
KEGG pathway aos00250
Class: Metabolism > Amino acid metabolism
